Organism: Triticum dicoccoides
Source: MapMan bin assignment (PLAZA 5.0)

Genes assigned to this bin (3):
- LOC119269578 (probable mannose-1-phosphate guanylyltransferase 3)
- LOC119277587 (probable mannose-1-phosphate guanylyltransferase 3)
- LOC119290858 (probable mannose-1-phosphate guanylyltransferase 1)

MapMan bin: Redox homeostasis > ascorbate-based redox regulation > ascorbate metabolism > L-galactose biosynthesis pathway > GDP-D-mannose pyrophosphorylase (VTC1)
Identifier: 10.5.6.1.3
Parent bin: Redox homeostasis > ascorbate-based redox regulation > ascorbate metabolism > L-galactose biosynthesis pathway
